Amino acid metabolism > biosynthesis > serine family > cysteine > O-acetylserine sulfydrylase (OASS)
Citrus clementina, MapMan bin assignment (PLAZA 5.0)

Identifier: 4.1.4.2.2
Parent bin: Amino acid metabolism > biosynthesis > serine family > cysteine

Genes assigned to this bin (3):
- LOC18048681 (cysteine synthase)
- LOC18042932 (cysteine synthase)
- LOC18031732 (cysteine synthase)
